Vesicle trafficking > anterograde trafficking > Coat protein II (COPII) coatomer machinery > regulatory protein (SFT2)
Glycine max, MapMan bin assignment (MapMan store resource 533)

Identifier: 22.1.1.4
Parent bin: Vesicle trafficking > anterograde trafficking > Coat protein II (COPII) coatomer machinery

Genes assigned to this bin (5):
- LOC100306412 (uncharacterized LOC100306412)
- LOC100500193 (vesicle transport protein SFT2B)
- LOC100527819 (putative Got1/Sft2-like vescicle transport protein)
- LOC100805914 (protein transport protein SFT2)
- LOC100809781 (vesicle transport protein SFT2B)
